MapMan bin: Cell cycle organisation > mitosis and meiosis > meiotic recombination > meiotic crossover > class I interference-sensitive crossover pathway > double Holliday junction resolving protein (MLH3)
Species: Erigeron canadensis
Database: MapMan bin assignment (PLAZA 5.0)
Identifier: 13.3.5.5.1.6
Parent bin: Cell cycle organisation > mitosis and meiosis > meiotic recombination > meiotic crossover > class I interference-sensitive crossover pathway

Genes assigned to this bin (1):
- ECA238G2486
